One subsystem of AGORA2 Lachnospiraceae nov ERR1022341, a genome-scale metabolic model of Lachnospiraceae nov ERR1022341, version 2.01: 12 reactions and 12 genes.
Reactions are grouped by the subsystem they have in other AGORA2 strains.

1. aldehyde dehydrogenase (aminoacetaldehyde, nad[c]), EC 1.2.1.3
   Aminoacetaldehyde + H2O + NAD+ <-> Glycine + 2 H+ + NADH  (cytoplasm)
   Genes: ERR1022341.contigs.RAST.CDS.3156
   MetaNetX MNXR27865

2. acetate kinase, EC 2.7.2.1
   Acetate + ATP <-> Acetyl phosphate + ADP  (cytoplasm)
   Genes: ERR1022341.contigs.RAST.CDS.276
   MetaNetX MNXR390

3. phosphotransacetylase, EC 2.3.1.8
   Acetyl-CoA + phosphate <-> Acetyl phosphate + CoA  (cytoplasm)
   Genes: ERR1022341.contigs.RAST.CDS.277
   MetaNetX MNXR4502

4. alcohol dehydrogenase (butanol), EC 1.1.1.-
   butanol + NAD+ <-> Butanal + H+ + NADH  (cytoplasm)
   Genes: unknown gene and ERR1022341.contigs.RAST.CDS.2243
   MetaNetX MNXR15352

5. Hydroxyacylglutathione Hydrolase, EC 3.1.2.6
   H2O + (R)-S-lactoylglutathionate(1-) -> Reduced glutathione + H+ + D-lactate  (cytoplasm)
   Genes: ERR1022341.contigs.RAST.CDS.565
   Rhea 25248; KEGG R01736; MetaNetX MNXR100353

6. L-Lactate dehydrogenase, irreversible
   2 Ferricytochrome c + L-lactate -> 2 Ferrocytochrome C + 2 H+ + Pyruvate  (cytoplasm)
   Genes: ERR1022341.contigs.RAST.CDS.1845

7. pyruvate formate lyase, EC 2.3.1.54
   CoA + Pyruvate -> Acetyl-CoA + Formate  (cytoplasm)
   Genes: ERR1022341.contigs.RAST.CDS.2887 or ERR1022341.contigs.RAST.CDS.2888
   MetaNetX MNXR4175

8. Acetyl-CoA:carbon-dioxide ligase (ADP-forming), EC 6.4.1.2
   Acetyl-CoA + Carboxybiotin-carboxyl-carrier protein -> Holocarboxylase (biotin covalent bound to Lys residue of apoC) + Malonyl-CoA  (cytoplasm)
   Genes: (ERR1022341.contigs.RAST.CDS.2997 or ERR1022341.contigs.RAST.CDS.468) and ERR1022341.contigs.RAST.CDS.2997
   MetaNetX MNXR48676

9. L-Lactate dehydrogenase (ubiquinone), EC 1.1.2.3
   L-lactate + Ubiquinone-8 -> Pyruvate + Ubiquinol-8  (cytoplasm)
   Genes: ERR1022341.contigs.RAST.CDS.1845
   MetaNetX MNXR55668

10. L-Lactate dehydrogenase (menaquinone), EC 1.1.2.3
   L-lactate + Menaquinone 8 -> Menaquinol 8 + Pyruvate  (cytoplasm)
   Genes: ERR1022341.contigs.RAST.CDS.1845
   MetaNetX MNXR69304

11. Malic Enzyme (NADP), EC 1.1.1.40
   L-malate + NADP+ -> CO2 + NADPH + Pyruvate  (cytoplasm)
   Genes: ERR1022341.contigs.RAST.CDS.1808
   Rhea 18256; KEGG R00216; MetaNetX MNXR101443

12. Methylglyoxal Synthase, EC 4.2.3.3
   Dihydroxyacetone phosphate -> methylglyoxal + phosphate  (cytoplasm)
   Genes: ERR1022341.contigs.RAST.CDS.841
   Rhea 17940; KEGG R01016; MetaNetX MNXR101551

Genes: ERR1022341.contigs.RAST.CDS.3156, ERR1022341.contigs.RAST.CDS.2997, ERR1022341.contigs.RAST.CDS.468, ERR1022341.contigs.RAST.CDS.276, ERR1022341.contigs.RAST.CDS.2243, ERR1022341.contigs.RAST.CDS.565, ERR1022341.contigs.RAST.CDS.1845, ERR1022341.contigs.RAST.CDS.1808, ERR1022341.contigs.RAST.CDS.841, ERR1022341.contigs.RAST.CDS.2887, ERR1022341.contigs.RAST.CDS.2888, ERR1022341.contigs.RAST.CDS.277

Subsystem: Pyruvate metabolism